steviol biosynthesis

Organism: Malus domestica
Source: MdomesticaCyc enzyme list, placed on PMN pathways by enzyme name (computationally predicted pathway/genome database)

Reactions in order:
1. H+ + ent-kaurene + dioxygen + NADPH => H2O + NADP+ + ent-kaurenol (EC 1.14.13.78; 1.14.13.78-RXN)
   enzyme: ent-kaur-16-ene oxidase, encoded by MD08G1039800, MD08G1040000, MD15G1034400, MD15G1034700
2. ent-kaurenol + NADPH + H+ + dioxygen => ent-kaurenal + NADP+ + 2 H2O (EC 1.14.13.78; RXN-5242)
   enzyme: ent-kaurenol 19-dehydrogenase, encoded by MD08G1039800, MD08G1040000, MD15G1034400, MD15G1034700
3. ent-kaurenal + NADPH + dioxygen => ent-kaur-16-en-19-oate + NADP+ + H2O (EC 1.14.13.78; RXN-7580)
   enzyme: ent-kaurenal 19-hydroxylase, encoded by MD08G1039800, MD08G1040000, MD15G1034400, MD15G1034700
4. ent-kaur-16-en-19-oate + a reduced [NADPH-hemoprotein reductase] + dioxygen => steviol + an oxidized [NADPH-hemoprotein reductase] + H2O (EC 1.14.14.M48; RXN-13510)
   no enzyme is linked to this step in the database

Genes (4): MD08G1039800, MD08G1040000, MD15G1034400, MD15G1034700

Identifier: PWY-7070
Pathway class: Diterpenoid Biosynthesis
Linked pathways: steviol -> steviol glucoside biosynthesis (rebaudioside A biosynthesis); ent-kaur-16-en-19-oate -> GA12 biosynthesis
Expected taxonomic range: Spermatophyta
Expected taxonomic range: Spermatophyta
References: PMID 19000919, 19131254, 18329674, 8806729, 14561506, 17397883

Summary (from the reference record of this pathway):
The diterpenoid steviol is the aglycone precursor of the sweet principles in Stevia rebaudiana representing the entry compound to the steviol glucoside biosynthesis. Steviol has been reported to show promise as cancer preventive agent in various in vitro anticancer tests [PMID 19131254], offer therapeuthic benefits through anti-inflammatory and immunomodulatory actions [PMID 19000919] and is involved in the regulation of plant growth processes [PMID 18329674] but is generally considered less efficient than the corresponding glucosides (see steviol glucoside biosynthesis (rebaudioside A biosynthesis)). The steviol biosynthesis shares at least four steps with the biosynthesis of the diterpenoid plant hormone gibberellin A12 (see GA12 biosynthesis). Therefore, the C-13 hydroxylation of ent-kaur-16-en-19-oate is not only the first committed step towards the formation of the various steviol glucosides by a number of glucosyltransferases but also an important divergence point away from the gibberellin biosynthesis. There has been some controversy with regard to the characterization of the ent-kaurenoic acid 13-hydroxylase. The enzyme was reported to have been purified to homogeneity from the stroma of Stevia rebaudiana and shown to catalyze the formation of steviol from ent-kaurenoic acid [PMID 8806729]. However, other authors, e.g. [PMID 14561506] [PMID 17397883] have argued that the nature of the reported enzyme is inconsistent with other oxidases in the pathway with regard to cell localization and that the reported N-terminal sequence used in other laboratories failed in cloning the gene or gene fragments. Instead a patent was filed from the above mentioned authors (Brandle, J., Richman, A.) that reported various genes with kaurenoic acid 13-hydroxylase activity. More research is needed to clarify the question whether or not one and/or the other of the reported genes and enzymes represent the kaurenoic acid 13-hydroxylase in question.
